One subsystem of AGORA2 Fusobacterium nucleatum subsp animalis ATCC 51191, a genome-scale metabolic model of Fusobacterium nucleatum subsp animalis ATCC 51191, version 2.01: 3 reactions and 3 genes.

- D-Galactarate → 5-Dehydro-4-deoxy-D-glucarate + H2O in the cytosol. galactarate dehydratase (EC 4.2.1.42), encoded by Fusobacterium_nucleatum_subsp_animalis_ATCC_51191.fna.RAST.CDS.1393 or Fusobacterium_nucleatum_subsp_animalis_ATCC_51191.fna.RAST.CDS.1394. MetaNetX MNXR2498.
- D-glucarate(2-) → 5-Dehydro-4-deoxy-D-glucarate + H2O in the cytosol. glucarate dehydratase (EC 4.2.1.40), encoded by Fusobacterium_nucleatum_subsp_animalis_ATCC_51191.fna.RAST.CDS.1399. MetaNetX MNXR2675.
- D-glucarate(2-) → 2-Dehydro-3-deoxy-D-glucarate + H2O in the cytosol. D-glucarate hydro-lyase (EC 4.2.1.40), encoded by Fusobacterium_nucleatum_subsp_animalis_ATCC_51191.fna.RAST.CDS.1399. MetaNetX MNXR17798.

Subsystem: Ascorbate and aldarate metabolism